Organism: Manihot esculenta
Source: MapMan bin assignment (MapMan store resource 540)

Genes assigned to this bin (1):
- LOC110625468 (transcription factor FER-LIKE IRON DEFICIENCY-INDUCED TRANSCRIPTION FACTOR)

MapMan bin: Nutrient uptake > transition metal homeostasis > regulation > transcriptional regulator (FIT) of iron homeostasis
Identifier: 25.4.2.5
Parent bin: Nutrient uptake > transition metal homeostasis > regulation
